CRYAB: predicted functional interactions
Reactome functional interaction network. Organism: Homo sapiens.

CRYAB has a predicted functional interaction (classifier score) with B2M (0.92), BMPR2 (0.91), CASP3 (0.91), CASP6 (0.91), CCND1 (0.92), CRYAA (0.94), HSBP1 (0.97), HSPB2 (0.93), HSPB6 (0.89), LBH (0.91), SOD1 (0.92), TP53 (0.89), VEGFA (0.91).